# Cytoskeleton organisation > nuclear dynamics > nuclear movement > myosin-SUN-WIP adaptor (WIT)

Organism: Lonicera japonica
Source: MapMan bin assignment (PLAZA 5.0)

Genes assigned to this bin (2):
- Lj4P127T26
- Lj6A772G33

Identifier: 20.4.2.2
Parent bin: Cytoskeleton organisation > nuclear dynamics > nuclear movement
